Pathway: Aminobenzoate degradation - Natronoglycomyces albus
KEGG pathway nav00627
Organism: Natronoglycomyces albus (Prokaryotes > Bacteria > Actinomycetota > Natronoglycomyces)
Genes are placed on KEGG's reference pathway by orthology. The organism may not use every step.
Class: Metabolism > Xenobiotics biodegradation and metabolism

## Reactions
  Phenol => 4-Hydroxybenzoate. 4-Hydroxybenzoate <=> Phenol + CO2 (R01238, EC 4.1.1.61). Catalysed by flavin prenyltransferase: JQS30_02510.
  Crotonoyl-CoA => (S)-3-Hydroxybutanoyl-CoA. (S)-3-Hydroxybutanoyl-CoA <=> Crotonoyl-CoA + H2O (R03026, EC 4.2.1.17). Catalysed by enoyl-CoA hydratase: JQS30_01470.
  Benzamide => Benzoate. Benzamide + H2O <=> Benzoate + Ammonia (R05590, EC 3.5.1.4). Catalysed by amidase: JQS30_12975.
